Organism: Enterococcus cecorum DSM 20682 = ATCC 43198. Proteins placed by automatic annotation (unreviewed entries).

Sub-pathway: 2-dehydro-3-deoxy-D-gluconate from pectin
Step 4 of 5: 5-dehydro-4-deoxy-D-glucuronate isomerase (EC 5.3.1.17). Genes: kduI (OMO_02172, S1QWR9)
  5-dehydro-4-deoxy-D-glucuronate = 3-deoxy-D-glycero-2,5-hexodiulosonate [RHEA:23896]

Pathway: pectin degradation (glycan metabolism) in Enterococcus cecorum DSM 20682 = ATCC 43198.
